One subsystem of 2763671.3 (emmamglass/ProbioticsAndWomensHealth), a genome-scale metabolic model of Jingyaoa shaoxingensis: 12 reactions and 23 genes.
The model file names no subsystems; reactions are grouped by the subsystem or pathway that their identifiers have in BiGG, VMH, KEGG or MetaCyc, so a group may be only a fragment of its pathway.
Gene identifiers with a prefix, such as rch:RUM_06570, appear to be sequence matches in KEGG and can belong to other species.

- (R)-S-Lactoylglutathione <=> GSH + 2-Oxopropanal in the cytosol. (R)-S-Lactoylglutathione methylglyoxal-lyase (isomerizing) (EC 4.4.1.5), encoded by rch:RUM_06570 or cct:CC1_26510 or efc:EFAU004_01644 or cct:CC1_08490 or byl:A4V09_02015 or aoc:Aocu_05480 or blon:BLIJ_0295.
- H2O + (R)-S-Lactoylglutathione <=> GSH + H+ + D-Lactate in the cytosol. Glyoxalase Ii (EC 3.1.2.6), encoded by cct:CC1_24760 or ruk:A4V00_01465 or haxi:HAALTHF_35130n or cfm:BJL90_07740.
- L-Lactate <=> D-Lactate in the cytosol. Lactate Racemase (EC 5.1.2.1), encoded by pseq:AD006_19155.
- NAD + D-Lactate <=> NADH + Pyruvate + H+ in the cytosol. D-Lactate Dehydrogenase (EC 1.1.1.28), encoded by blau:DQQ01_10375 or cac:CA_C2691.
- H2O + ATP + Pyruvate => Phosphate + AMP + Phosphoenolpyruvate + 3 H+ in the cytosol. ATP:pyruvate, water phosphotransferase (EC 2.7.9.2), encoded by bfi:CIY_23160.
- NTP + Pyruvate <=> NDP + Phosphoenolpyruvate + H+ in the cytosol. NTP:pyruvate O2-phosphotransferase (EC 2.7.1.40), encoded by anr:Ana3638_14115.
- L-Malate + NAD <=> NADH + CO2 + Pyruvate in the cytosol. 'malic' enzyme (EC 1.1.1.38, 1.1.1.39), encoded by rum:CK1_23250 or bhan:CGC63_06815.
- CoA + Pyruvate <=> Acetyl-CoA + Formate in the cytosol. Pyruvate Formate Lyase (EC 2.3.1.54), encoded by bpro:PMF13cell1_03525.
- ATP + Phosphate + Pyruvate => PPi + AMP + Phosphoenolpyruvate + 2 H+ in the cytosol. Ppdk (EC 2.7.9.1), encoded by cso:CLS_30360.
- 2 Cytochrome c3+ + L-Lactate <=> Pyruvate + 2 H+ + 2 Cytochrome c2+ in the cytosol. L-Lactate Dehydrogenase (Ferricytochrome) (EC 1.1.2.3), encoded by spiu:SPICUR_03650.
- Oxaloacetate + H+ => CO2 + Pyruvate in the cytosol. Oxaloacetate Carboxy-Lyase (Pyruvate-Forming) (EC 1.1.1.38, 1.1.1.40, 4.1.1.112), encoded by blau:DQQ01_10155.
- H2O + Acetylphosphate => Phosphate + Acetate + H+ in the cytosol. Acylphosphatase (EC 3.6.1.7), encoded by bhan:CGC63_14720.

Genes: rch:RUM_06570, cct:CC1_26510, efc:EFAU004_01644, cct:CC1_08490, byl:A4V09_02015, aoc:Aocu_05480, blon:BLIJ_0295, pseq:AD006_19155, bfi:CIY_23160, cct:CC1_24760, ruk:A4V00_01465, haxi:HAALTHF_35130n, cfm:BJL90_07740, rum:CK1_23250, bhan:CGC63_06815, blau:DQQ01_10375, cac:CA_C2691, bpro:PMF13cell1_03525, anr:Ana3638_14115, blau:DQQ01_10155, cso:CLS_30360, bhan:CGC63_14720, spiu:SPICUR_03650

Subsystem: Pyruvate metabolism